Pathway: Lysine degradation - Calditerrivibrio nitroreducens
KEGG pathway cni00310
Organism: Calditerrivibrio nitroreducens (Prokaryotes > Bacteria > Deferribacterota > Calditerrivibrio)
Projected from a reference pathway through KEGG orthologs, so not all of it need apply to this organism.
Class: Metabolism > Amino acid metabolism

Reactions
  Acetoacetyl-CoA => Acetyl-CoA. 2 Acetyl-CoA <=> CoA + Acetoacetyl-CoA (R00238, EC 2.3.1.9). Catalysed by acetyl-CoA C-acetyltransferase: Calni_1354.
  Enzyme N6-(dihydrolipoyl)lysine => Enzyme N6-(lipoyl)lysine. Enzyme N6-(dihydrolipoyl)lysine + NAD+ <=> Enzyme N6-(lipoyl)lysine + NADH + H+ (R07618, EC 1.8.1.4). Catalysed by dihydrolipoyl dehydrogenase: Calni_0875.
